# Xylaria cf. castorea CBS 124033 v1.0 (Xylcas124033_1)

Carbohydrate-active enzymes of this genome, by CAZy family (JGI protein ids).
Taxonomy ID: 114812
Lineage: cellular organisms; Eukaryota; Opisthokonta; Fungi; Dikarya; Ascomycota; saccharomyceta; Pezizomycotina; leotiomyceta; sordariomyceta; Sordariomycetes; Xylariomycetidae; Xylariales; Xylariaceae; Xylaria
PMID: 34797921
Glycoside Hydrolases (GH) in 288 proteins; GlycosylTransferases (GT) in 85 proteins; Polysaccharide Lyases (PL) in 17 proteins; Carbohydrate Esterases (CE) in 32 proteins; Auxiliary Activitys (AA) in 99 proteins; Carbohydrate-Binding Modules (CBM) in 58 proteins

GH1 (2): 300839; 501832
GH2 (9): 553026; 3262; 284649; 543173; 507112; 550404; 506421; 535897; 531630
GH3 (17): 476540; 542425; 158527; 535135; 539014; 534117; 321194; 305141; 523137; 488791; 518406; 508282; 540415; 515669; 12436; 498891; 546623
GH5 (18): 218528; 455991; 444340; 541251; 392169; 534180; 493830; 508936; 485838; 547111; 184258; 537091; 19523; 516067; 532344; 509928; 514786; 495618
GH6 (1): 485631
GH7 (6): 509853; 509852; 415531; 539217; 552145; 544680
GH7+CBM1 (1): 548324
GH10 (1): 540588
GH10+CBM1 (1): 519210
GH11 (3): 549449; 506475; 526812
GH11+CBM1 (1): 547602
GH12 (3): 500299; 484440; 196223
GH13 (2): 532538; 187015
GH13+CBM20 (1): 530333
GH13+GH133 (1): 526314
GH15 (1): 220477
GH15+CBM20 (2): 64620; 217117
GH16 (13): 515709; 512940; 548037; 499222; 526350; 537223; 535149; 497669; 497689; 549084; 351223; 515701; 516644
GH16+CBM1 (1): 303411
GH17 (7): 549121; 546425; 334047; 268667; 509254; 320525; 536877
GH18 (11): 545833; 544409; 483273; 228335; 139958; 496856; 539373; 537226; 507164; 493389; 340902
GH18+CBM1 (2): 531038; 525924
GH20 (3): 271350; 44672; 541584
GH25 (1): 506969
GH26 (1): 529835
GH27+CBM35 (1): 519366
GH28 (8): 500264; 486679; 522852; 484740; 39060; 253707; 263813; 140011
GH29 (1): 520667
GH30 (4): 475485; 488829; 337803; 469977
GH31 (6): 523362; 515367; 312679; 520424; 12430; 542008
GH32 (1): 540829
GH35 (3): 499924; 551617; 537854
GH36 (2): 547117; 539429
GH37 (2): 174318; 431979
GH38 (1): 279060
GH39 (1): 54402
GH43 (11): 540661; 88022; 252129; 337339; 530706; 263693; 509983; 537609; 534205; 490870; 484363
GH43+CBM35 (2): 478886; 542009
GH43+CBM91 (2): 540796; 524676
GH43+CBMnc (3): 517976; 520075; 541321
GH43+GH43 (1): 504557
GH45 (4): 501913; 327477; 512380; 531314
GH47 (9): 528521; 12997; 527761; 131744; 510717; 517537; 532920; 171283; 321703
GH49 (1): 246131
GH51 (2): 544017; 543256
GH53 (1): 483285
GH54+CBM42 (3): 317759; 493371; 478270
GH55 (7): 1676; 550742; 552212; 499283; 106602; 488733; 544501
GH62 (1): 341789
GH63 (1): 497516
GH64 (5): 546806; 514603; 323139; 206952; 541449
GH67 (1): 537160
GH71 (4): 96501; 498203; 172409; 524669
GH72 (3): 531233; 68956; 395746
GH72+CBM43 (2): 511845; 520137
GH74+CBM1 (1): 524624
GH76 (10): 360214; 537346; 484733; 245527; 87420; 139800; 91436; 410140; 192847; 502577
GH78 (2): 504524; 517898
GH79 (5): 158599; 540038; 543374; 542903; 477579
GH81 (1): 19023
GH81+CBM92 (1): 495608
GH88 (1): 539360
GH89 (1): 538130
GH92 (6): 539246; 515081; 43707; 532387; 499448; 476808
GH93 (4): 506307; 479339; 503671; 519123
GH94 (1): 415354
GH95 (2): 504585; 256413
GH105 (3): 490119; 536992; 342067
GH114 (1): 408790
GH115 (2): 504612; 499538
GH125 (3): 534934; 15004; 540020
GH127 (1): 189712
GH128 (7): 476689; 453286; 523172; 479190; 515507; 504227; 491420
GH131 (1): 182813
GH131+CBM1 (1): 415786
GH132 (2): 489537; 210067
GH134 (1): 549967
GH135 (1): 476887
GH142 (2): 503119; 448828
GH146 (2): 495218; 510863
GH152 (1): 527041
GH154 (2): 495205; 528442
GH195 (1): 533298
GHnc (9): 500036; 487904; 188188; 452823; 548460; 303784; 528943; 496050; 495354
GT1 (6): 499652; 444462; 201917; 503217; 328919; 541732
GT2 (11): 486044; 120771; 382969; 230124; 268855; 518579; 540490; 481095; 537701; 383035; 476045
GT3 (1): 510799
GT4 (3): 380697; 456851; 510328
GT8 (3): 510722; 510156; 544001
GT15 (6): 492630; 217064; 211602; 529986; 3630; 416975
GT17 (1): 489814
GT20 (3): 132408; 267523; 325225
GT21 (1): 514641
GT22 (4): 182129; 530976; 494092; 263685
GT24 (1): 333654
GT31 (1): 101479
GT33 (1): 471934
GT34 (2): 526351; 495415
GT35 (1): 525713
GT39 (3): 538252; 531710; 228112
GT41 (1): 541783
GT48 (1): 533816
GT50 (1): 359897
GT57 (2): 503164; 522280
GT58 (1): 490369
GT59 (1): 524032
GT62 (4): 518423; 481303; 482774; 188036
GT66 (1): 432249
GT69 (1): 481686
GT71 (1): 524558
GT76 (1): 524612
GT90 (5): 503445; 550314; 494125; 201612; 134247
GT139 (1): 520320
GTnc (16): 527275; 66586; 544568; 115091; 547423; 519702; 66867; 521924; 534066; 57414; 549203; 519146; 513706; 517951; 102273; 94700
PL1 (7): 544297; 501045; 519289; 474222; 501066; 520914; 509090
PL3 (2): 510376; 510329
PL4 (4): 172436; 145244; 521606; 536666
PL9 (1): 267707
PL20 (1): 218436
PL26 (1): 503195
PL42 (1): 549263
CE1 (5): 498688; 547069; 61339; 539810; 485744
CE3 (1): 509829
CE4 (2): 230113; 499439
CE5 (5): 451764; 509301; 543266; 512123; 536946
CE5+CBM1 (1): 504625
CE5+GH18 (1): 525679
CE8 (3): 428011; 486677; 498240
CE9 (1): 12112
CE12 (4): 514698; 517067; 506498; 332265
CE15 (2): 340329; 526452
CE16 (3): 477077; 483191; 542481
CEnc (3): 383097; 538339; 532200
AA1 (14): 494738; 322629; 541418; 541305; 550613; 549517; 538925; 543438; 353728; 547429; 494472; 116792; 422961; 422128
AA2 (5): 85375; 276412; 251744; 545843; 9744
AA3 (28): 548770; 112155; 483742; 492592; 507961; 321618; 494694; 521544; 502950; 540389; 540809; 494400; 532374; 441755; 462198; 533623; 353686; 539381; 478325; 531644; 515711; 551227; 389344; 220427; 59937; 302668; 537115; 240451
AA4 (2): 505081; 545801
AA5 (2): 515148; 212744
AA6 (1): 540627
AA7 (1): 543360
AA8 (4): 529774; 522012; 506483; 541387
AA8+AA3 (1): 330239
AA8+AA3+CBM1 (1): 441151
AA9 (25): 481123; 543519; 546974; 386809; 489171; 506618; 485839; 521929; 517954; 515373; 517090; 507271; 80623; 83636; 132337; 509827; 511347; 534596; 1743; 510425; 497216; 340126; 491696; 536943; 479872
AA9+CBM1 (3): 542372; 180983; 254466
AA11 (3): 101622; 452105; 31465
AA12 (3): 93317; 498900; 522572
AA16 (2): 521038; 525563
AAnc (1): 503534
CBM1 (2): 510864; 534021
CBM1+GH43+CBM91 (1): 454227
CBM1+GH5 (2): 160220; 491177
CBM1+GH6 (1): 544134
CBM18+CBM18 (1): 514856
CBM18+CBM18+GH18 (2): 514853; 62480
CBM18+CE4+CBM18+CBM18 (1): 525589
CBM18+GH16 (1): 315069
CBM21 (1): 539121
CBM32+AA5 (1): 213151
CBM35+GH26 (1): 509125
CBM48 (2): 528375; 532076
CBM48+GH13 (1): 97026
CBM50 (2): 500341; 488633
CBM50+CBM50 (3): 528948; 529040; 552516
CBM50+CBM50+CBM50+CBM50 (2): 552518; 529039
CBM52 (1): 225346
CBM63 (1): 231837
CBMnc (1): 490410